A KEGG organism pathway
Organism: Sulfurospirillum multivorans (Prokaryotes > Bacteria > Campylobacterota > Sulfurospirillum)
The steps and any description are KEGG's general ones. This genome's genes are matched to them by orthology.

Reaction sequence 1:
1. Uroporphyrinogen III => Precorrin 2. 2 S-Adenosyl-L-methionine + Uroporphyrinogen III <=> 2 S-Adenosyl-L-homocysteine + Precorrin 2 (R03194, EC 2.1.1.107). Catalysed by uroporphyrin-III C-methyltransferase / precorrin-2 dehydrogenase / sirohydrochlorin ferrochelatase: cysG2 (SMUL_3093); uroporphyrinogen III methyltransferase / synthase: cobA_hemD (SMUL_1563).
2. Precorrin 2 => Sirohydrochlorin. Precorrin 2 + NAD+ <=> Sirohydrochlorin + NADH + H+ (R03947, EC 1.3.1.76). Catalysed by uroporphyrin-III C-methyltransferase / precorrin-2 dehydrogenase / sirohydrochlorin ferrochelatase: cysG2; precorrin-2 dehydrogenase: sirC (SMUL_1568).
3. Sirohydrochlorin => Cobalt-sirohydrochlorin. Sirohydrochlorin + Cobalt ion <=> Cobalt-sirohydrochlorin + 2 H+ (R05807, EC 4.99.1.3). Catalysed by sirohydrochlorin cobaltochelatase: cbiK (SMUL_1551).
4. Cobalt-sirohydrochlorin => Cobalt-factor III. Cobalt-sirohydrochlorin + S-Adenosyl-L-methionine <=> Cobalt-factor III + S-Adenosyl-L-homocysteine (R05808, EC 2.1.1.151). Catalysed by precorrin-2/cobalt-factor-2 C20-methyltransferase: cbiL (SMUL_1559).
5. Cobalt-factor III => Cobalt-precorrin 4. S-Adenosyl-L-methionine + Cobalt-factor III + Reduced acceptor <=> S-Adenosyl-L-homocysteine + Cobalt-precorrin 4 + Acceptor (R11580, EC 2.1.1.272). Catalysed by precorrin-3B C17-methyltransferase / cobalt-factor III methyltransferase: cbiH (SMUL_1562).
6. Cobalt-precorrin 4 => Cobalt-precorrin 5A. Cobalt-precorrin 4 + S-Adenosyl-L-methionine <=> Cobalt-precorrin 5A + S-Adenosyl-L-homocysteine (R05810, EC 2.1.1.271). Catalysed by precorrin-4/cobalt-precorrin-4 C11-methyltransferase: cbiF (SMUL_1560).
7. Cobalt-precorrin 5A => Cobalt-precorrin 5B. Cobalt-precorrin 5A + H2O <=> Cobalt-precorrin 5B + Acetaldehyde (R07772, EC 3.7.1.12). Catalysed by cobalt-precorrin 5A hydrolase: cbiG (SMUL_1561).
8. Cobalt-precorrin 5B => Cobalt-precorrin 6. Cobalt-precorrin 5B + S-Adenosyl-L-methionine <=> Cobalt-precorrin 6 + S-Adenosyl-L-homocysteine (R07773, EC 2.1.1.195). Catalysed by cobalt-precorrin-5B (C1)-methyltransferase: cbiD (SMUL_1556).
9. Cobalt-precorrin 6 => Cobalt-dihydro-precorrin 6. Cobalt-precorrin 6 + NADH + H+ <=> Cobalt-dihydro-precorrin 6 + NAD+ (R05812, EC 1.3.1.106). Catalysed by precorrin-6A/cobalt-precorrin-6A reductase: cbiJ (SMUL_1564).
10. Cobalt-dihydro-precorrin 6 => Cobalt-precorrin 7. Cobalt-dihydro-precorrin 6 + S-Adenosyl-L-methionine <=> Cobalt-precorrin 7 + S-Adenosyl-L-homocysteine + CO2 (R07774, EC 2.1.1.196). Catalysed by cobalt-precorrin-6B (C15)-methyltransferase: cbiT (SMUL_1558).
11. Cobalt-precorrin 7 => Cobalt-precorrin 8. Cobalt-precorrin 7 + S-Adenosyl-L-methionine <=> Cobalt-precorrin 8 + S-Adenosyl-L-homocysteine (R07775, EC 2.1.1.289). Catalysed by cobalt-precorrin-7 (C5)-methyltransferase: cbiE (SMUL_1557).
12. Cobalt-precorrin 8 <=> Cobyrinate (R05814, EC 5.4.99.60). Catalysed by precorrin-8X/cobalt-precorrin-8 methylmutase: cbiC (SMUL_1555).
13. Cobyrinate => Cob(II)yrinate a,c diamide. Cobyrinate + 2 L-Glutamine + 2 ATP + 2 H2O <=> Cob(II)yrinate a,c diamide + 2 L-Glutamate + 2 ADP + 2 Orthophosphate (R05815, EC 6.3.5.11). Catalysed by cobyrinic acid a,c-diamide synthase: cbiA (SMUL_1566).

Reaction sequence 2:
1. L-Glutamate => L-Glutamyl-tRNA(Glu). tRNA(Glu) + L-Glutamate + ATP <=> L-Glutamyl-tRNA(Glu) + Diphosphate + AMP (R05578, EC 6.1.1.17). Catalysed by glutamyl-tRNA synthetase: gltX1 (SMUL_0886), gltX2 (SMUL_3159).
2. L-Glutamyl-tRNA(Glu) => (S)-4-Amino-5-oxopentanoate. L-Glutamyl-tRNA(Glu) + NADPH + H+ <=> (S)-4-Amino-5-oxopentanoate + tRNA(Glu) + NADP+ (R04109, EC 1.2.1.70). Catalysed by glutamyl-tRNA reductase: hemA (SMUL_1906).
3. (S)-4-Amino-5-oxopentanoate => 5-Aminolevulinate. 5-Aminolevulinate <=> (S)-4-Amino-5-oxopentanoate (R02272, EC 5.4.3.8). Catalysed by glutamate-1-semialdehyde 2,1-aminomutase: hemL (SMUL_1083).
4. 5-Aminolevulinate => Porphobilinogen. 2 5-Aminolevulinate <=> Porphobilinogen + 2 H2O (R00036, EC 4.2.1.24). Catalysed by porphobilinogen synthase: hemB (SMUL_0533).
5. Porphobilinogen => Hydroxymethylbilane. 4 Porphobilinogen + H2O <=> Hydroxymethylbilane + 4 Ammonia (R00084, EC 2.5.1.61). Catalysed by hydroxymethylbilane synthase: hemC (SMUL_1902).
6. Hydroxymethylbilane => Uroporphyrinogen III. Hydroxymethylbilane <=> Uroporphyrinogen III + H2O (R03165, EC 4.2.1.75). Catalysed by uroporphyrinogen-III synthase: hemD (SMUL_0775); uroporphyrinogen III methyltransferase / synthase: cobA_hemD.
7. Uroporphyrinogen III => Coproporphyrinogen III. Uroporphyrinogen III <=> Coproporphyrinogen III + 4 CO2 (R03197, EC 4.1.1.37). Catalysed by uroporphyrinogen decarboxylase: hemE (SMUL_0403).
8. Coproporphyrinogen III => Protoporphyrinogen IX. Coproporphyrinogen III + 2 S-Adenosyl-L-methionine <=> Protoporphyrinogen IX + 2 CO2 + 2 L-Methionine + 2 5'-Deoxyadenosine (R06895, EC 1.3.98.3). Catalysed by oxygen-independent coproporphyrinogen III oxidase: hemN (SMUL_0536).
9. Protoporphyrinogen IX => Protoporphyrin. Protoporphyrinogen IX + 3 Acceptor <=> Protoporphyrin + 3 Reduced acceptor (R12605, EC 1.3.99.-). Catalysed by protoporphyrinogen IX oxidase: SMUL_0615.
10. Protoporphyrin => Heme. Protoporphyrin + Fe2+ <=> Heme + 2 H+ (R00310, EC 4.98.1.1). Catalysed by protoporphyrin/coproporphyrin ferrochelatase: hemH (SMUL_2319).

Reaction sequence 3 (genes listed for only part of it):
1. Cob(II)yrinate a,c diamide => Adenosyl cobyrinate a,c diamide. Reaction R12184. No gene is listed for this step.
2. Adenosyl cobyrinate a,c diamide => Adenosyl cobyrinate hexaamide. Adenosyl cobyrinate a,c diamide + 4 L-Glutamine + 4 ATP + 4 H2O <=> Adenosyl cobyrinate hexaamide + 4 L-Glutamate + 4 Orthophosphate + 4 ADP (R05225, EC 6.3.5.10). Catalysed by adenosylcobyric acid synthase: cbiP (SMUL_1546).
3. Adenosyl cobyrinate hexaamide => Adenosyl cobinamide. ATP + Adenosyl cobyrinate hexaamide + (R)-1-Aminopropan-2-ol <=> ADP + Orthophosphate + Adenosyl cobinamide (R07302, EC 6.3.1.10). Catalysed by adenosylcobinamide-phosphate synthase: cbiB (SMUL_1543).
4. Adenosyl cobinamide => Adenosyl cobinamide phosphate. Adenosyl cobinamide + ATP <=> Adenosyl cobinamide phosphate + ADP (R05221, EC 2.7.1.156). Catalysed by adenosylcobinamide kinase / adenosylcobinamide-phosphate guanylyltransferase: cobU (SMUL_1545). Alternatively: Adenosyl cobinamide + GTP <=> Adenosyl cobinamide phosphate + GDP (R06558, EC 2.7.1.156). Catalysed by adenosylcobinamide kinase / adenosylcobinamide-phosphate guanylyltransferase: cobU.
- Alternative to steps 3-4: Adenosyl cobyrinate hexaamide => Adenosyl cobinamide phosphate. Adenosyl cobyrinate hexaamide + D-1-Aminopropan-2-ol O-phosphate + ATP <=> Adenosyl cobinamide phosphate + ADP + Orthophosphate (R06529, EC 6.3.1.10). Catalysed by adenosylcobinamide-phosphate synthase: cbiB.
5. Adenosyl cobinamide phosphate => Adenosine-GDP-cobinamide. Adenosyl cobinamide phosphate + GTP <=> Adenosine-GDP-cobinamide + Diphosphate (R05222, EC 2.7.7.62). Catalysed by adenosylcobinamide kinase / adenosylcobinamide-phosphate guanylyltransferase: cobU.
6. New starting compound: Dimethylbenzimidazole => N1-(5-Phospho-alpha-D-ribosyl)-5,6-dimethylbenzimidazole. Nicotinate D-ribonucleotide + Dimethylbenzimidazole <=> Nicotinate + N1-(5-Phospho-alpha-D-ribosyl)-5,6-dimethylbenzimidazole + H+ (R04148, EC 2.4.2.21). Catalysed by nicotinate-nucleotide--dimethylbenzimidazole phosphoribosyltransferase: cobT (SMUL_1547).
7. N1-(5-Phospho-alpha-D-ribosyl)-5,6-dimethylbenzimidazole => alpha-Ribazole. N1-(5-Phospho-alpha-D-ribosyl)-5,6-dimethylbenzimidazole + H2O <=> alpha-Ribazole + Orthophosphate (R04594, EC 3.1.3.73). Catalysed by alpha-ribazole phosphatase: cobC (SMUL_1550), SMUL_2092.
8. Adenosine-GDP-cobinamide + alpha-Ribazole => Cobamide coenzyme. Cobamide coenzyme + GMP <=> Adenosine-GDP-cobinamide + alpha-Ribazole (R05223, EC 2.7.8.26). Catalysed by adenosylcobinamide-GDP ribazoletransferase: cobS (SMUL_1549).

Reaction sequence 4 (genes listed for only part of it):
1. Uroporphyrinogen III => Precorrin 2. Reaction R03194 (cysG2, cobA_hemD), as in step 1 of reaction sequence 1.
2. Precorrin 2 => Precorrin 3A. S-Adenosyl-L-methionine + Precorrin 2 <=> S-Adenosyl-L-homocysteine + Precorrin 3A + H+ (R03948, EC 2.1.1.130). Catalysed by precorrin-2/cobalt-factor-2 C20-methyltransferase: cbiL.
3. Precorrin 3A => Precorrin 3B. Reaction R05217. No gene is listed for this step.
4. Precorrin 3B => Precorrin 4. S-Adenosyl-L-methionine + Precorrin 3B <=> S-Adenosyl-L-homocysteine + Precorrin 4 (R05180, EC 2.1.1.131). Catalysed by precorrin-3B C17-methyltransferase / cobalt-factor III methyltransferase: cbiH.
5. Precorrin 4 => Precorrin 5. S-Adenosyl-L-methionine + Precorrin 4 <=> S-Adenosyl-L-homocysteine + Precorrin 5 (R05181, EC 2.1.1.133). Catalysed by precorrin-4/cobalt-precorrin-4 C11-methyltransferase: cbiF.
6. Precorrin 5 => Precorrin 6X. Reaction R05219. No gene is listed for this step.
7. Precorrin 6X => Precorrin 6Y. Precorrin 6Y + NADP+ <=> Precorrin 6X + NADPH + H+ (R05150, EC 1.3.1.54). Catalysed by precorrin-6A/cobalt-precorrin-6A reductase: cbiJ.
8. Precorrin 6Y => Precorrin 8X. Reaction R05149. No gene is listed for this step.
9. Precorrin 8X <=> Hydrogenobyrinate (R05177, EC 5.4.99.61). Catalysed by precorrin-8X/cobalt-precorrin-8 methylmutase: cbiC.
10. Hydrogenobyrinate => Hydrogenobyrinate a,c diamide. Hydrogenobyrinate + 2 L-Glutamine + 2 ATP + 2 H2O <=> Hydrogenobyrinate a,c diamide + 2 Orthophosphate + 2 L-Glutamate + 2 ADP (R05224, EC 6.3.5.9). Catalysed by cobyrinic acid a,c-diamide synthase: cbiA.
11. Hydrogenobyrinate a,c diamide => Cob(II)yrinate a,c diamide. Reaction R05227. No gene is listed for this step.

Further reactions:
- Coproporphyrin III => Fe-coproporphyrin III. Fe-coproporphyrin III + 2 H+ <=> Coproporphyrin III + Fe2+ (R11329, EC 4.99.1.9). Catalysed by protoporphyrin/coproporphyrin ferrochelatase: hemH.
- Sirohydrochlorin => Siroheme. Siroheme + 2 H+ <=> Fe2+ + Sirohydrochlorin (R02864, EC 4.99.1.4). Catalysed by uroporphyrin-III C-methyltransferase / precorrin-2 dehydrogenase / sirohydrochlorin ferrochelatase: cysG2.
- Uroporphyrinogen I => Coproporphyrinogen I. Uroporphyrinogen I <=> Coproporphyrinogen I + 4 CO2 (R04972, EC 4.1.1.37). Catalysed by uroporphyrinogen decarboxylase: hemE.
- Fe2+ => Fe3+. Oxygen + 4 Fe2+ + 4 H+ <=> 4 Fe3+ + 2 H2O (R00078, EC 1.16.3.1). Catalysed by bacterioferritin: SMUL_1347.
- Heme => Heme O. Heme + H2O + trans,trans-Farnesyl diphosphate <=> Heme O + Diphosphate (R07411, EC 2.5.1.141). Catalysed by heme o synthase: ctaB (SMUL_0919).
- Heme => Biliverdin-IX-delta + Fe2+. Heme + 3 Reduced acceptor + 3 Oxygen <=> Biliverdin-IX-delta + CO + Fe2+ + 3 Acceptor + 3 H2O (R11816, EC 1.14.99.58). Catalysed by heme oxygenase (biliverdin-IX-beta and delta-forming): SMUL_0717.
- Heme => Biliverdin-IX-beta + Fe2+. Heme + 3 Reduced acceptor + 3 Oxygen <=> Biliverdin-IX-beta + CO + Fe2+ + 3 Acceptor + 3 H2O (R11817, EC 1.14.99.58). Catalysed by heme oxygenase (biliverdin-IX-beta and delta-forming): SMUL_0717.

The pathway described above: Porphyrin metabolism - Sulfurospirillum multivorans
KEGG pathway smul00860
Class: Metabolism > Metabolism of cofactors and vitamins

Modules complete in this genome:
- Heme biosynthesis, plants and bacteria, glutamate => heme (M00121)
- Siroheme biosynthesis, glutamyl-tRNA => siroheme (M00846)
- Cobalamin biosynthesis, anaerobic, uroporphyrinogen III => sirohydrochlorin => cobyrinate a,c-diamide (M00924)
